Pathway: Fluorobenzoate degradation - Sulfurisphaera javensis
KEGG pathway sjv00364
Organism: Sulfurisphaera javensis (Prokaryotes > Archaea > Thermoproteota > Sulfurisphaera)
Projected from a reference pathway through KEGG orthologs, so not all of it need apply to this organism.
Only part of this genome's gene assignments is listed here.
Class: Metabolism > Xenobiotics biodegradation and metabolism

Reactions
  5-Fluoromuconolactone => 2-Maleylacetate. 5-Fluoromuconolactone + H2O <=> 2-Maleylacetate + Hydrofluoric acid (R08120, EC 3.1.1.45). Catalysed by carboxymethylenebutenolidase: SJAV_17440.
  4-Fluoromuconolactone => 2-Maleylacetate. 4-Fluoromuconolactone + H2O <=> 2-Maleylacetate + Hydrofluoric acid (R08121, EC 3.1.1.45). Catalysed by carboxymethylenebutenolidase: SJAV_17440.
